Organism: Aegilops tauschii
Source: MapMan bin assignment (PLAZA 5.0)

Component (2):
AET5Gv20695300 AET7Gv20673000

Component (1):
AET2Gv21011100

MapMan bin: Protein translocation > peroxisome > importomer translocation system > receptor export system > Pex1-Pex6 subcomplex
Identifier: 23.4.1.5.1
Parent bin: Protein translocation > peroxisome > importomer translocation system > receptor export system
Child terms with annotated genes: Protein translocation > peroxisome > importomer translocation system > receptor export system > Pex1-Pex6 subcomplex > component Pex1 (2); Protein translocation > peroxisome > importomer translocation system > receptor export system > Pex1-Pex6 subcomplex > component Pex6 (1)
